(R)-noradrenaline biosynthesis in Hypocryptadius cinnamomeus

Class: Catecholamine biosynthesis. Proteins placed by automatic annotation (unreviewed entries).

Sub-pathway: (R)-noradrenaline from dopamine
Step 1 of 1: dopamine beta-monooxygenase (EC 1.14.17.1). Genes: Dbh (HYPCIN_R04861, A0A7L2QHQ0)
  dopamine + 2 L-ascorbate + O2 = (R)-noradrenaline + 2 monodehydro-L-ascorbate radical + H2O [RHEA:19117]
